RNA biosynthesis > organelle machinery > RNA polymerase activities > plastid-encoded RNA polymerase (PEP) complex > regulatory co-factor components > component TAC16
Solanum lycopersicum, MapMan bin assignment (MapMan store resource 539)

Identifier: 15.6.1.2.3.5
Parent bin: RNA biosynthesis > organelle machinery > RNA polymerase activities > plastid-encoded RNA polymerase (PEP) complex > regulatory co-factor components

Genes assigned to this bin (1):
- Solyc06g005710
